A KEGG organism pathway
Organism: Desulfobulbus oligotrophicus (Prokaryotes > Bacteria > Thermodesulfobacteriota > Desulfobulbus)
Genes are placed on KEGG's reference pathway by orthology. The organism may not use every step.

Genes
- rpoB (HP555_07525): DNA-directed RNA polymerase subunit beta [K03043; EC 2.7.7.6]
- rpoC (HP555_07530): DNA-directed RNA polymerase subunit beta' [K03046; EC 2.7.7.6]
- HP555_07695: DNA-directed RNA polymerase subunit alpha [K03040; EC 2.7.7.6]
- HP555_08655: DNA-directed RNA polymerase subunit omega [K03060; EC 2.7.7.6]

The pathway described above: RNA polymerase - Desulfobulbus oligotrophicus
KEGG pathway dog03020
Class: Genetic Information Processing > Transcription
